# RNA biosynthesis > RNA polymerase II-dependent transcription > transcription co-activation > MEDIATOR complex > regulatory kinase module > component MED13

Organism: Zoysia japonica ssp. nagirizaki
Source: MapMan bin assignment (PLAZA 5.0)

Genes assigned to this bin (2):
- Zjn_sc00049.1.g00860.1.sm.mkhc
- Zjn_sc00067.1.g03400.1.sm.mkhc

Identifier: 15.3.4.4.4.2
Parent bin: RNA biosynthesis > RNA polymerase II-dependent transcription > transcription co-activation > MEDIATOR complex > regulatory kinase module
